Pathway: Fluorobenzoate degradation - Flammeovirgaceae bacterium
KEGG pathway fbt00364
Organism: Flammeovirgaceae bacterium (Prokaryotes > Bacteria > Bacteroidota > unclassified Flammeovirgaceae)
The steps and any description are KEGG's general ones. This genome's genes are matched to them by orthology.
Class: Metabolism > Xenobiotics biodegradation and metabolism

Reactions:
5-Fluoromuconolactone => 2-Maleylacetate. 5-Fluoromuconolactone + H2O <=> 2-Maleylacetate + Hydrofluoric acid (R08120, EC 3.1.1.45). Catalysed by carboxymethylenebutenolidase: D770_16160.
4-Fluoromuconolactone => 2-Maleylacetate. 4-Fluoromuconolactone + H2O <=> 2-Maleylacetate + Hydrofluoric acid (R08121, EC 3.1.1.45). Catalysed by carboxymethylenebutenolidase: D770_16160.
